One subsystem of EMBL GEMs Streptococcus macacae NCTC 11558, a genome-scale metabolic model of Streptococcus macacae NCTC 11558: 4 reactions and 3 genes.
The model file names no subsystems; reactions are grouped by the subsystem or pathway that their identifiers have in BiGG, VMH, KEGG or MetaCyc, so a group may be only a fragment of its pathway.

reaction | equation | compartment | EC | gene rule | PMID
DCMP deaminase | DCMP + H+ + H2O <-> DUMP + Ammonium | cytosol | 3.5.4.12 | WP_003081791.1 | -
Pyrimidine-nucleoside phosphorylase (cytosine) | Cytosine + Alpha-D-Ribose 1-phosphate -> Cytidine + Phosphate | cytosol | 2.4.2.2 | WP_003080077.1 | -
ITP:cytidine 5'-phosphotransferase | Cytidine + ITP -> CMP + H+ + IDP | cytosol | 2.7.1.48 | WP_003081073.1 | -
Uridine kinase (ITP:Uridine) | ITP + Uridine -> H+ + IDP + UMP | cytosol | 2.7.1.48 | WP_003081073.1 | -

Subsystem: Pyrimidine metabolism